GAPFILLING (hanpo-GEM): MAPK signaling pathway - yeast
Organism: Ogataea polymorpha
30 reactions and 21 genes.

reaction | equation | compartment | EC | gene rule | PMID
1,3-beta-glucan synthase | UDP-D-glucose [cytoplasm] -> (1->3)-beta-D-glucan [cell envelope] + H+ [cytoplasm] + UDP [cytoplasm] | several | 2.4.1.34 | (Hanpo2_93573 and Hanpo2_85337) or Hanpo2_15687 or Hanpo2_75503 or Hanpo2_87824 or Hanpo2_93573 | -
catalase | 2 hydrogen peroxide -> 2 H2O + oxygen | cytoplasm | 1.11.1.6 | Hanpo2_95533 | -
catalase | 2 hydrogen peroxide -> 2 H2O + oxygen | peroxisome | 1.11.1.6 | Hanpo2_95533 | -
glycerol-3-phosphate dehydrogenase (NAD) | dihydroxyacetone phosphate + H+ + NADH -> glycerol 3-phosphate + NAD | cytoplasm | 1.1.1.8 | Hanpo2_16566 | -
glycerol-3-phosphate dehydrogenase (NAD) | dihydroxyacetone phosphate + H+ + NADH -> glycerol 3-phosphate + NAD | mitochondrion | 1.1.1.8 | Hanpo2_16566 | -
L-lactaldehyde:NADP+ 1-oxidoreductase | H+ + methylglyoxal + NADPH -> (S)-lactaldehyde + NADP(+) | cytoplasm | 1.1.1.-, 1.1.1.21, 1.1.1.265, 1.1.1.283 | Hanpo2_15351 or Hanpo2_15489 or Hanpo2_15624 or Hanpo2_16387 or Hanpo2_17034 or Hanpo2_17038 or Hanpo2_49168 or Hanpo2_81143 or Hanpo2_86569 or Hanpo2_99946 | -
phosphatidylinositol 4-kinase (1-16:0, 2-16:1), cell envelope | ATP + 1-phosphatidyl-1D-myo-inositol (1-16:0, 2-16:1) -> H+ + ADP + 1-phosphatidyl-1D-myo-inositol 4-phosphate (1-16:0, 2-16:1) | cell envelope | 2.7.1.67 | Hanpo2_13110 or Hanpo2_15090 or Hanpo2_17481 | -
PI 4-P 5-kinase (1-16:0, 2-16:1), cell envelope | ATP + 1-phosphatidyl-1D-myo-inositol 4-phosphate (1-16:0, 2-16:1) -> H+ + ADP + 1-phosphatidyl-1D-myo-inositol 4,5-bisphosphate (1-16:0, 2-16:1) | cell envelope | 2.7.1.68 | Hanpo2_45305 | -
phosphatidylinositol 4-kinase (1-16:1, 2-16:1), cell envelope | ATP + 1-phosphatidyl-1D-myo-inositol (1-16:1, 2-16:1) -> H+ + ADP + 1-phosphatidyl-1D-myo-inositol 4-phosphate (1-16:1, 2-16:1) | cell envelope | 2.7.1.67 | Hanpo2_13110 or Hanpo2_15090 or Hanpo2_17481 | -
PI 4-P 5-kinase (1-16:1, 2-16:1), cell envelope | ATP + 1-phosphatidyl-1D-myo-inositol 4-phosphate (1-16:1, 2-16:1) -> H+ + ADP + 1-phosphatidyl-1D-myo-inositol 4,5-bisphosphate (1-16:1, 2-16:1) | cell envelope | 2.7.1.68 | Hanpo2_45305 | -
phosphatidylinositol 4-kinase (1-18:0, 2-16:1), cell envelope | ATP + 1-phosphatidyl-1D-myo-inositol (1-18:0, 2-16:1) -> H+ + ADP + 1-phosphatidyl-1D-myo-inositol 4-phosphate (1-18:0, 2-16:1) | cell envelope | 2.7.1.67 | Hanpo2_13110 or Hanpo2_15090 or Hanpo2_17481 | -
PI 4-P 5-kinase (1-18:0, 2-16:1), cell envelope | ATP + 1-phosphatidyl-1D-myo-inositol 4-phosphate (1-18:0, 2-16:1) -> H+ + ADP + 1-phosphatidyl-1D-myo-inositol 4,5-bisphosphate (1-18:0, 2-16:1) | cell envelope | 2.7.1.68 | Hanpo2_45305 | -
phosphatidylinositol 4-kinase (1-18:1, 2-16:1), cell envelope | ATP + 1-phosphatidyl-1D-myo-inositol (1-18:1, 2-16:1) -> H+ + ADP + 1-phosphatidyl-1D-myo-inositol 4-phosphate (1-18:1, 2-16:1) | cell envelope | 2.7.1.67 | Hanpo2_13110 or Hanpo2_15090 or Hanpo2_17481 | -
PI 4-P 5-kinase (1-18:1, 2-16:1), cell envelope | ATP + 1-phosphatidyl-1D-myo-inositol 4-phosphate (1-18:1, 2-16:1) -> H+ + ADP + 1-phosphatidyl-1D-myo-inositol 4,5-bisphosphate (1-18:1, 2-16:1) | cell envelope | 2.7.1.68 | Hanpo2_45305 | -
phosphatidylinositol 4-kinase (1-16:0, 2-18:1), cell envelope | ATP + 1-phosphatidyl-1D-myo-inositol (1-16:0, 2-18:1) -> H+ + ADP + 1-phosphatidyl-1D-myo-inositol 4-phosphate (1-16:0, 2-18:1) | cell envelope | 2.7.1.67 | Hanpo2_13110 or Hanpo2_15090 or Hanpo2_17481 | -
PI 4-P 5-kinase (1-16:0, 2-18:1), cell envelope | ATP + 1-phosphatidyl-1D-myo-inositol 4-phosphate (1-16:0, 2-18:1) -> H+ + ADP + 1-phosphatidyl-1D-myo-inositol 4,5-bisphosphate (1-16:0, 2-18:1) | cell envelope | 2.7.1.68 | Hanpo2_45305 | -
phosphatidylinositol 4-kinase (1-16:1, 2-18:1), cell envelope | ATP + 1-phosphatidyl-1D-myo-inositol (1-16:1, 2-18:1) -> H+ + ADP + 1-phosphatidyl-1D-myo-inositol 4-phosphate (1-16:1, 2-18:1) | cell envelope | 2.7.1.67 | Hanpo2_13110 or Hanpo2_15090 or Hanpo2_17481 | -
PI 4-P 5-kinase (1-16:1, 2-18:1), cell envelope | ATP + 1-phosphatidyl-1D-myo-inositol 4-phosphate (1-16:1, 2-18:1) -> H+ + ADP + 1-phosphatidyl-1D-myo-inositol 4,5-bisphosphate (1-16:1, 2-18:1) | cell envelope | 2.7.1.68 | Hanpo2_45305 | -
phosphatidylinositol 4-kinase (1-18:0, 2-18:1), cell envelope | ATP + 1-phosphatidyl-1D-myo-inositol (1-18:0, 2-18:1) -> H+ + ADP + 1-phosphatidyl-1D-myo-inositol 4-phosphate (1-18:0, 2-18:1) | cell envelope | 2.7.1.67 | Hanpo2_13110 or Hanpo2_15090 or Hanpo2_17481 | -
PI 4-P 5-kinase (1-18:0, 2-18:1), cell envelope | ATP + 1-phosphatidyl-1D-myo-inositol 4-phosphate (1-18:0, 2-18:1) -> H+ + ADP + 1-phosphatidyl-1D-myo-inositol 4,5-bisphosphate (1-18:0, 2-18:1) | cell envelope | 2.7.1.68 | Hanpo2_45305 | -
phosphatidylinositol 4-kinase (1-18:1, 2-18:1), cell envelope | ATP + 1-phosphatidyl-1D-myo-inositol (1-18:1, 2-18:1) -> H+ + ADP + 1-phosphatidyl-1D-myo-inositol 4-phosphate (1-18:1, 2-18:1) | cell envelope | 2.7.1.67 | Hanpo2_13110 or Hanpo2_15090 or Hanpo2_17481 | -
PI 4-P 5-kinase (1-18:1, 2-18:1), cell envelope | ATP + 1-phosphatidyl-1D-myo-inositol 4-phosphate (1-18:1, 2-18:1) -> H+ + ADP + 1-phosphatidyl-1D-myo-inositol 4,5-bisphosphate (1-18:1, 2-18:1) | cell envelope | 2.7.1.68 | Hanpo2_45305 | -
PI 4-P 5-kinase (1-16:0, 2-16:1), nucleus | ATP + 1-phosphatidyl-1D-myo-inositol 4-phosphate (1-16:0, 2-16:1) -> ADP + H+ + 1-phosphatidyl-1D-myo-inositol 4,5-bisphosphate (1-16:0, 2-16:1) | nucleus | 2.7.1.68 | Hanpo2_45305 | -
PI 4-P 5-kinase (1-16:1, 2-16:1), nucleus | ATP + 1-phosphatidyl-1D-myo-inositol 4-phosphate (1-16:1, 2-16:1) -> ADP + H+ + 1-phosphatidyl-1D-myo-inositol 4,5-bisphosphate (1-16:1, 2-16:1) | nucleus | 2.7.1.68 | Hanpo2_45305 | -
PI 4-P 5-kinase (1-18:0, 2-16:1), nucleus | ATP + 1-phosphatidyl-1D-myo-inositol 4-phosphate (1-18:0, 2-16:1) -> ADP + H+ + 1-phosphatidyl-1D-myo-inositol 4,5-bisphosphate (1-18:0, 2-16:1) | nucleus | 2.7.1.68 | Hanpo2_45305 | -
PI 4-P 5-kinase (1-18:1, 2-16:1), nucleus | ATP + 1-phosphatidyl-1D-myo-inositol 4-phosphate (1-18:1, 2-16:1) -> ADP + H+ + 1-phosphatidyl-1D-myo-inositol 4,5-bisphosphate (1-18:1, 2-16:1) | nucleus | 2.7.1.68 | Hanpo2_45305 | -
PI 4-P 5-kinase (1-16:0, 2-18:1), nucleus | ATP + 1-phosphatidyl-1D-myo-inositol 4-phosphate (1-16:0, 2-18:1) -> ADP + H+ + 1-phosphatidyl-1D-myo-inositol 4,5-bisphosphate (1-16:0, 2-18:1) | nucleus | 2.7.1.68 | Hanpo2_45305 | -
PI 4-P 5-kinase (1-16:1, 2-18:1), nucleus | ATP + 1-phosphatidyl-1D-myo-inositol 4-phosphate (1-16:1, 2-18:1) -> ADP + H+ + 1-phosphatidyl-1D-myo-inositol 4,5-bisphosphate (1-16:1, 2-18:1) | nucleus | 2.7.1.68 | Hanpo2_45305 | -
PI 4-P 5-kinase (1-18:0, 2-18:1), nucleus | ATP + 1-phosphatidyl-1D-myo-inositol 4-phosphate (1-18:0, 2-18:1) -> ADP + H+ + 1-phosphatidyl-1D-myo-inositol 4,5-bisphosphate (1-18:0, 2-18:1) | nucleus | 2.7.1.68 | Hanpo2_45305 | -
PI 4-P 5-kinase (1-18:1, 2-18:1), nucleus | ATP + 1-phosphatidyl-1D-myo-inositol 4-phosphate (1-18:1, 2-18:1) -> ADP + H+ + 1-phosphatidyl-1D-myo-inositol 4,5-bisphosphate (1-18:1, 2-18:1) | nucleus | 2.7.1.68 | Hanpo2_45305 | -